Organism: Boseaceae bacterium BT-24-1, genome GCA_025846845.1 (Alphaproteobacteria); 11 of 16 orthologous groups of one pathway present.

- RsmA, 16S rRNA A1518 and A1519 N6-dimethyltransferase RsmA/KsgA/DIM1 (COG0030; EC 2.1.1.182): OIU35_02655 (MCV9935255.1, 286 aa)
- RsmB, 16S rRNA C967 or C1407 C5-methylase, RsmB/RsmF family (COG0144; EC 2.1.1.176): OIU35_03530 (MCV9935425.1, 434 aa), OIU35_09375 (MCV9936576.1, 443 aa)
- RsmD, 16S rRNA G966 N2-methylase RsmD (COG0742; EC 2.1.1.171): OIU35_24730 (MCV9939569.1, 186 aa)
- RsmE, 16S rRNA U1498 N3-methylase RsmE (COG1385; EC 2.1.1.193): OIU35_24850 (MCV9939593.1, 246 aa)
- RsmG, 16S rRNA G527 N7-methylase RsmG (COG0357; EC 2.1.1.170): OIU35_17445 (MCV9938144.1, 217 aa)
- RmsH, 16S rRNA C1402 N4-methylase RsmH (COG0275; EC 2.1.1.199): OIU35_05670 (MCV9935843.1, 334 aa)
- RsmI, 16S rRNA C1402 (ribose-2'-O) methylase RsmI (COG0313; EC 2.1.1.198): OIU35_16620 (MCV9937980.1, 306 aa)
- RimM, 16S rRNA maturation factor RimM (COG0806): OIU35_27020 (MCV9940022.1, 173 aa)
- RsuA, 16S rRNA U516 or 23S rRNA U2605 pseudouridylate synthase RsuA (COG1187; EC 5.4.99.19): OIU35_24735 (MCV9939570.1, 780 aa)
- YbeY, 16S rRNA maturation RNase YbeY (COG0319): OIU35_17200 (MCV9938096.1, 160 aa)
- RlmE, 16S rRNA U1369 methylase RlmE/FtsJ (COG0293): OIU35_04175 (MCV9935550.1, 236 aa)
Not found in this genome: RsmC (COG2813), IMP4 (COG2136), Nop10 (COG2260), Tsr3 (COG2042), GAR1 (COG3277)

Pathway or system: 16S rRNA modification.
